DTDP-L-rhamnose biosynthesis in Pseudoroseicyclus aestuarii

Class: Carbohydrate biosynthesis. Proteins placed by automatic annotation (unreviewed entries).

Member: dTDP-4-dehydrorhamnose 3,5-epimerase (EC 5.1.3.13). Genes: DFP88_10515 (A0A318SNJ3)
  dTDP-4-dehydro-6-deoxy-alpha-D-glucose = dTDP-4-dehydro-beta-L-rhamnose [RHEA:16969]
Member: dTDP-4-dehydrorhamnose reductase (EC 1.1.1.133). Genes: DFP88_10517 (A0A318SZG8)
  dTDP-beta-L-rhamnose + NADP(+) = dTDP-4-dehydro-beta-L-rhamnose + NADPH + H(+) [RHEA:21796]
